Manes.03G106900 targets
Manihot esculenta, PlantRegMap

Method: promoter motif matches that lie in conserved elements or pass the FunTFBS conservation filter

Targets with a functional binding site (FunTFBS) (14):
Manes.02G089100, Manes.16G059600, Manes.13G040500, Manes.01G103200, Manes.09G020000, Manes.03G178600, Manes.15G175700, Manes.03G178700, Manes.12G043500, Manes.14G031400, Manes.01G263500, Manes.01G230000, Manes.05G013500, Manes.03G159600

Targets with a motif in a conserved element (24):
Manes.15G020800, Manes.15G057500, Manes.11G086900, Manes.04G061800, Manes.11G008800, Manes.13G127100, Manes.07G075500, Manes.02G219300, Manes.12G120900, Manes.15G048700, Manes.04G047900, Manes.S093300, Manes.09G162000, Manes.04G155300, Manes.02G021500, Manes.05G198000, Manes.02G082500, Manes.06G007300, Manes.02G027000, Manes.06G017500, Manes.12G131600, Manes.11G134600, Manes.17G050300, Manes.02G225800
